Pathway: FoxO signaling pathway - Polistes canadensis
KEGG pathway pcf04068
Organism: Polistes canadensis (Eukaryotes > Animals > Insects > Hymenoptera)
Derived from the reference map by orthology, which does not show that the pathway is active here.
Class: Environmental Information Processing > Signal transduction

The forkhead box O (FOXO) family of transcription factors regulates the expression of genes in cellular physiological events including apoptosis, cell-cycle control, glucose metabolism, oxidative stress resistance, and longevity. A central regulatory mechanism of FOXO proteins is phosphorylation by the serine-threonine kinase Akt/protein kinase B (Akt/PKB), downstream of phosphatidylinositol 3-kinase (PI3K), in response to insulin or several growth factors. Phosphorylation at three conserved residues results in the export of FOXO proteins from the nucleus to the cytoplasm, thereby decreasing expression of FOXO target genes. In contrast, the stress-activated c-Jun N-terminal kinase (JNK) and the energy sensing AMP-activated protein kinase (AMPK), upon oxidative and nutrient stress stimuli phosphorylate and activate FoxOs. Aside from PKB, JNK and AMPK, FOXOs are regulated by multiple players through several post-translational modifications, including phosphorylation, but also acetylation, methylation and ubiquitylation.

[Interactions and regulation (reference wiring, genes placed by orthology)]
* babo activates Smox.
* ADP activates Lkb1.
* Lkb1 activates AMPKalpha group (AMPKalpha, SNF4Agamma, 106792290 [PRKAB], 106787466 [PRKAB]) and foxo by phosphorylation.
* AMPKalpha group activates foxo by phosphorylation.
* AMP activates Lkb1.
* Med activates Smox.
* bsk activates foxo by phosphorylation.
* nmo inhibits foxo by phosphorylation.
* homer indirectly activates Pi3K92E/Pi3K21B.
* Pi3K92E/Pi3K21B activates Phosphatidylinositol-3,4,5-trisphosphate.
* Phosphatidylinositol-3,4,5-trisphosphate activates Pdk1.
* Pdk1 activates IKKbeta and Akt by phosphorylation.
* Akt activates IKKbeta by phosphorylation.
* Akt inhibits foxo by phosphorylation.
* IKKbeta inhibits foxo by phosphorylation.
* IKKbeta inhibits Pten.
* Pten inhibits Phosphatidylinositol-3,4,5-trisphosphate by dephosphorylation.
* chico activates Pi3K92E/Pi3K21B.
* 106787755 [CSNK1E] activates foxo by phosphorylation.
* 106786367 [P38] activates foxo by phosphorylation.
* 106785463 [CDK2] inhibits foxo by phosphorylation.
* Art1 activates foxo by methylation.
* Usp7 inhibits foxo.
* foxo induces expression of CycB3/106786754 [CCNB2], CycD, CycG, 106790405 [CDKN1B], polo/SAK/106790868 [PLK2], 106790218 [GADD45], BNIP3, Atg12, Atg8a, Cat, Sod2, tefu, Pepck2 and 106787468 [FBXO25_32].
* Egfr activates drk.
* drk activates Sos.
* Sos activates Ras85D.
* Ras85D activates Raf.
* Raf activates Dsor1 by phosphorylation.
* Dsor1 activates rl by phosphorylation.
* rl inhibits foxo by phosphorylation.

[Genes]
* babo (106793854): TGF-beta receptor type-1 isoform X1 [K04674; EC 2.7.11.30]
* Med (106784432): mothers against decapentaplegic homolog 4 isoform X1 [K04501]
* Smox (106785004): mothers against decapentaplegic homolog 3 [K23605]
* Lkb1 (106790399): serine/threonine-protein kinase STK11 [K07298; EC 2.7.11.1]
* AMPKalpha (106789443): 5'-AMP-activated protein kinase catalytic subunit alpha-2 [K07198; EC 2.7.11.31]
* 106792290: 5'-AMP-activated protein kinase subunit beta-1-like isoform X1 [K07199]
* 106787466: 5'-AMP-activated protein kinase subunit beta-2-like [K07199]
* SNF4Agamma (106785309): serine-rich adhesin for platelets [K07200]
* nmo (106786268): LOW QUALITY PROTEIN: serine/threonine-protein kinase NLK2 [K04468; EC 2.7.11.24]
* Skp2 (106788562): S-phase kinase-associated protein 2 isoform X1 [K03875]
* 106787525: histone acetyltransferase p300 [K04498; EC 2.3.1.48]
* Sirt1 (106785875): NAD-dependent protein deacetylase sirtuin-1 [K11411; EC 2.3.1.286]
* Usp7 (106793462): ubiquitin carboxyl-terminal hydrolase 7 isoform X1 [K11838; EC 3.4.19.12]
* bsk (106786247): stress-activated protein kinase JNK isoform X1 [K04440; EC 2.7.11.24]
* 106791661: LIRP-like [K04526]
* chico (106792141): insulin receptor substrate 1 isoform X1 [K16172]
* Pi3K92E (106789415): phosphatidylinositol 4,5-bisphosphate 3-kinase catalytic subunit delta isoform [K00922; EC 2.7.1.153]
* Pi3K21B (106792271): uncharacterized protein LOC106792271 [K02649]
* Pdk1 (106787987): 3-phosphoinositide-dependent protein kinase 1 isoform X1 [K06276; EC 2.7.11.1]
* IKKbeta (106785497): inhibitor of nuclear factor kappa-B kinase subunit alpha-like [K07209; EC 2.7.11.10]
* Pten (106786252): phosphatidylinositol 3,4,5-trisphosphate 3-phosphatase and dual-specificity protein phosphatase PTEN isoform X1 [K01110; EC 3.1.3.16, 3.1.3.48, 3.1.3.67]
* Akt (106783605): RAC-gamma serine/threonine-protein kinase [K04456; EC 2.7.11.1]
* foxo (106789772): forkhead box protein O-like isoform X1 [K09408]
* homer (106791561): homer protein homolog 1 isoform X1 [K15010]
* 106787755: casein kinase I isoform delta-A-like isoform X1 [K08960; EC 2.7.11.1]
* Egfr (106793740): epidermal growth factor receptor isoform X1 [K04361; EC 2.7.10.1]
* drk (106790925): protein enhancer of sevenless 2B [K04364]
* Sos (106784021): protein son of sevenless isoform X1 [K03099]
* Ras85D (106787585): ras-like protein 1 [K07827]
* Raf (106786260): raf homolog serine/threonine-protein kinase phl [K04365; EC 2.7.11.1]
* Dsor1 (106790392): dual specificity mitogen-activated protein kinase kinase dSOR1 [K04368; EC 2.7.12.2]
* rl (106786258): mitogen-activated protein kinase 1 [K04371; EC 2.7.11.24]
* 106786367: mitogen-activated protein kinase 14B-like isoform X1 [K04441; EC 2.7.11.24]
* 106785463: cyclin-dependent kinase 2-like isoform X1 [K02206; EC 2.7.11.22]
* Art1 (106785425): protein arginine N-methyltransferase 1 [K11434; EC 2.1.1.319]
* 106790584: fork head domain transcription factor slp1-like [K09385]
* 106786754: G2/mitotic-specific cyclin-B [K21770]
* CycB3 (106793036): G2/mitotic-specific cyclin-B3 [K21771]
* CycD (106790317): G1/S-specific cyclin-D2 [K10151]
* CycG (106786353): cyclin-G1 [K10146]
* 106790405: uncharacterized protein LOC106790405 isoform X1 [K06624]
* polo (106790885): serine/threonine-protein kinase polo [K06631; EC 2.7.11.21]
* 106790868: serine/threonine-protein kinase polo-like [K08861; EC 2.7.11.21]
* SAK (106791109): serine/threonine-protein kinase PLK4 isoform X1 [K08863; EC 2.7.11.21]
* 106790218: uncharacterized protein LOC106790218 [K04402]
* BNIP3 (106792507): BCL2/adenovirus E1B 19 kDa protein-interacting protein 3 [K15464]
* Atg12 (106793499): autophagy protein 12-like isoform X1 [K08336]
* Atg8a (106786705): gamma-aminobutyric acid receptor-associated protein [K08341]
* Cat (106784437): catalase-like [K03781; EC 1.11.1.6]
* Sod2 (106784970): superoxide dismutase [Mn], mitochondrial [K04564; EC 1.15.1.1]
* tefu (106791964): serine-protein kinase ATM isoform X1 [K04728; EC 2.7.11.1]
* Pepck2 (106783622): phosphoenolpyruvate carboxykinase [GTP] [K01596; EC 4.1.1.32]
* 106787468: F-box only protein 32 isoform X1 [K10305]

[Compounds on the reference map, across all species]
ADP; AMP; L-Glutamate; D-Glucose; Phosphatidylinositol-3,4,5-trisphosphate

[Related pathways]
* Glycolysis / Gluconeogenesis; Citrate cycle (TCA cycle); Oxidative phosphorylation; Ubiquitin mediated proteolysis; Autophagy - animal; TGF-beta signaling pathway
